Glycine biosynthesis I

Organism: Populus trichocarpa
Source: Plant Reactome R-PTI-1119311; GO: glycine biosynthetic process (GO:0006545)

Inferred computationally, by protein orthology, from the curated rice pathway; names of forms and residue numbers follow that pathway's proteins.

Part of: Amino acid biosynthesis

Steps:

1. Glycine hydroxymethyltransferase
Inputs: L-Ser + THF
Outputs: 5,10-methylene-THF + Gly + H2O
Location: cytosol
Catalysed by: Homologues of SHMT [mitochondrial matrix], glycine hydroxymethyltransferase activity (EC 2.1.2.1)
Where:
  L-Ser = L-serine zwitterion
  THF = (6S)-5,6,7,8-tetrahydrofolate(2-)
  5,10-methylene-THF = (6R)-5,10-methylenetetrahydrofolic acid
  Gly = glycine zwitterion
  Homologues of SHMT = any of LOC7469117, LOC7463188, LOC18094907
Follows, from another pathway: dihydrofolate reductase (in Tetrahydrofolate biosynthesis I)
Leads on, in another pathway, to: folylpolyglutamate synthetase (in Folate polyglutamylation I); Formate--tetrahydrofolate ligase (in Folate polyglutamylation I); a 5,10-methylene-tetrahydrofolate+L-glutamate+ATP->a 5,10-methylene-tetrahydrofolate+phosphate+ADP (in Folate polyglutamylation I)

Members (3): LOC18094907, LOC7463188, LOC7469117